L-homocysteine biosynthesis in Desulfitobacterium hafniense Y51

Class: Amino-acid biosynthesis. Proteins placed by automatic annotation (unreviewed entries).

Sub-pathway: L-homocysteine from S-adenosyl-L-homocysteine
Step 1 of 1: adenosylhomocysteinase (EC 3.13.2.1). Genes: ahcY (DSY1889, Q24WB4)
  S-adenosyl-L-homocysteine + H2O = L-homocysteine + adenosine [RHEA:21708]
